Subunit: MRM2
Organism: Homo sapiens

Predicted complexes listed under this subunit:
CELA2B, RPUSD2, MRM2 [hu.MAP]
FLYWCH1, KBTBD6, DOK4, KBTBD7, TEFM, MRM2 [hu.MAP2]